AGORA2 Beduini massiliensis DSM 100188: Arginine and proline metabolism
Organism: Beduini massiliensis DSM 100188
12 reactions and 11 genes.

1. Adenosylmethionine Decarboxylase, EC 4.1.1.50
   S-Adenosyl-L-methionine + H+ => S-Adenosylmethioninamine + CO2  (cytosol)
   Genes: BN1225_RS01355
   Rhea 15984; KEGG R00178; MetaNetX MNXR95455

2. arginine decarboxylase, EC 4.1.1.19
   L-arginine + H+ => agmatinium(2+) + CO2  (cytosol)
   Genes: BN1225_RS01350
   MetaNetX MNXR778

3. Agmantine deiminase, EC 3.5.3.12
   agmatinium(2+) + H2O => N-Carbamoylputrescine + Ammonium  (cytosol)
   Genes: BN1225_RS12885
   MetaNetX MNXR81576

4. N-Carbamoylputrescine amidase, EC 3.5.1.53
   H2O + 2 H+ + N-Carbamoylputrescine => CO2 + Ammonium + Putrescine  (cytosol)
   Genes: BN1225_RS12890
   MetaNetX MNXR82011

5. carboxyspermidine:NADP+ oxidoreductase, EC 1.5.1.43
   L-Aspartate 4-semialdehyde + NADPH + Putrescine <=> Carboxyspermidine + H2O + NADP+  (cytosol)
   Genes: BN1225_RS01340

6. carboxyspermidine decarboxylase, EC 4.1.1, 4.1.1.96
   Carboxyspermidine + 2 H+ => CO2 + Spermidine  (cytosol)
   Genes: BN1225_RS01335

7. 2-dehydro-3-deoxy-phosphogluconate aldolase, EC 4.1.2.14
   4-hydroxy-2-oxoglutarate(2-) <=> glyoxylate + Pyruvate  (cytosol)
   Genes: BN1225_RS01595 and BN1225_RS01595
   MetaNetX MNXR1487

8. glutamate 5-kinase, EC 2.7.2.11
   ATP + L-glutamate => ADP + L-Glutamate 5-phosphate  (cytosol)
   Genes: BN1225_RS09295
   MetaNetX MNXR32778

9. Glutamate-5-semialdehyde dehydrogenase, reversible, EC 1.2.1.41
   L-Glutamate 5-phosphate + H+ + NADPH <=> L-Glutamate 5-semialdehyde + NADP+ + phosphate  (cytosol)
   Genes: BN1225_RS09290
   MetaNetX MNXR2454

10. methylthioadenosine nucleosidase, EC 3.2.2.16
   5-Methylthioadenosine + H2O => 5-Methylthio-D-ribose + Adenine  (cytosol)
   Genes: BN1225_RS07925 and BN1225_RS07925
   MetaNetX MNXR3638

11. L-ProlineNADP+ 5-oxidoreductase, EC 1.5.1.2
   NADP+ + L-proline <=> 1-Pyrroline-5-carboxylate + 2 H+ + NADPH  (cytosol)
   Genes: BN1225_RS05050
   MetaNetX MNXR7299

12. L-ProlineNAD+ 5-Oxidoreductase, EC 1.5.1.2, 1.5.99.8
   NAD+ + L-proline => 1-Pyrroline-5-carboxylate + 2 H+ + NADH  (cytosol)
   Genes: BN1225_RS05050
   Rhea 14108; KEGG R01248; MetaNetX MNXR102303